Gut microbiome atlas model msp_0415: Methane metabolism
Organism: Coprobacter sp. CIM:MAG 570 (metagenomic species pangenome msp_0415)
5 reactions.
The model file names no subsystems; reactions are grouped by the subsystem or pathway that their identifiers have in BiGG, VMH, KEGG or MetaCyc, so a group may be only a fragment of its pathway.

reaction | equation | compartment | EC | gene rule | PMID
S-Formylglutathione hydrolase | H2O + S-Formylglutathione → GSH + Formate + H+ | cytosol | 3.1.2.12 | - | -
Hydrogen:(acceptor) oxidoreductase | Coenzyme F420 + H2 → Reduced coenzyme F420 | cytosol | 1.12.98.1 | - | -
ATP:D-fructose-6-phosphate 1-phosphotransferase | ATP + D-fructose-6-phosphate → ADP + D-fructose-1,6-bisphosphate | cytosol | 2.7.1.11 | - | -
D-Fructose-1,6-bisphosphate 1-phosphohydrolase | H2O + D-fructose-1,6-bisphosphate → Phosphate + H+ + D-fructose-6-phosphate | cytosol | 3.1.3.11 | - | -
D-Fructose-1,6-bisphosphate D-glyceraldehyde-3-phosphate-lyase | D-fructose-1,6-bisphosphate ⇌ Glycerone-phosphate + Glyceraldehyde3-phosphate | cytosol | 4.1.2.13 | - | -